L-leucine biosynthesis in Methanoregula formicica SMSP

Class: Amino-acid biosynthesis. Proteins placed by automatic annotation (unreviewed entries).

Sub-pathway: L-leucine from 3-methyl-2-oxobutanoate
Step 2 of 4: 3-isopropylmalate dehydratase (EC 4.2.1.33). Genes: leuD (Metfor_0777, L0HAR8), leuC (Metfor_0778, L0HEU9), leuC (Metfor_2592, L0HKJ8)
  (2R,3S)-3-isopropylmalate = (2S)-2-isopropylmalate [RHEA:32287]
Step 4 of 4: branched-chain-amino-acid transaminase (EC 2.6.1.42). Genes: ilvE (Metfor_1744, L0HHH2)
  L-leucine + 2-oxoglutarate = 4-methyl-2-oxopentanoate + L-glutamate [RHEA:18321]
  L-valine + 2-oxoglutarate = 3-methyl-2-oxobutanoate + L-glutamate [RHEA:24813]
  L-isoleucine + 2-oxoglutarate = (S)-3-methyl-2-oxopentanoate + L-glutamate [RHEA:24801]
